Glycerophospholipid metabolism in Sporomusa ovata

Class: Membrane lipid metabolism. Proteins placed by automatic annotation (unreviewed entries).

Member: glycerol-3-phosphate dehydrogenase [NAD(P)(+)] (EC 1.1.1.94); glycerol-3-phosphate dehydrogenase (NAD(+)) (EC 1.1.1.8). Genes: gpsA (SpAn4DRAFT_0810, A0A0U1L3T9)
  sn-glycerol 3-phosphate + NAD(+) = dihydroxyacetone phosphate + NADH + H(+) [RHEA:11092]
  sn-glycerol 3-phosphate + NADP(+) = dihydroxyacetone phosphate + NADPH + H(+) [RHEA:11096]
